Cysteine Metabolism in Nitrospiraceae bacterium
Subsystem of Nitrospiraceae bacterium isolate NOB01 (Dengtongchu/Genome-metabolic-model), a genome-scale metabolic model of Nitrospiraceae bacterium. It holds 17 reactions and 22 genes.
The model file names no subsystems; reactions are grouped by the subsystem or pathway that their identifiers have in BiGG, VMH, KEGG or MetaCyc, so a group may be only a fragment of its pathway.

1. 3-sulfino-alanine transaminase (irreversible) (3SALATAi), EC 2.6.1.1
   3-Sulfino-L-alanine + 2-Oxoglutarate + H+ ⇌ 3-Sulfinopyruvate + L-Glutamate  (cytosol)

2. Alanyl aminopeptidase (cys-gly) (AMPTASECG), EC 3.4.11.1, 3.4.11.2, 3.4.11.23, 3.4.13.-, 3.4.13.18
   Cys Gly + H2O → L-Cysteine + Glycine  (cytosol)
   Genes: MEX5212792_1 or MEX5213351_1 or MEX5214256_1 or MEX5214873_1 or (MEX5212626_1 and MEX5215985_1)

3. Cysteine Desulfhydrase (CYSDS), EC 4.4.1.1, 4.4.1.28, 4.4.1.8
   L-Cysteine + H2O → Hydrogen sulfide + Ammonium + Pyruvate  (cytosol)
   Genes: MEX5214165_1

4. Cysteine synthase (CYSS), EC 2.5.1.47, 2.5.1.65
   O-Acetyl-L-serine + Hydrogen sulfide → Acetate + L-Cysteine + H+  (cytosol)
   Genes: MEX5214635_1

5. Cysteine transaminase (CYSTA), EC 2.6.1.1, 2.6.1.3
   2-Oxoglutarate + L-Cysteine → L-Glutamate + Mercaptopyruvate  (cytosol)
   Genes: MEX5213514_1

6. Cysteine synthase (CYSS_2), EC 2.5.1.47, 2.5.1.65
   O-Acetyl-L-serine + Hydrogen sulfide → Acetate + L-Cysteine + H+  (cytosol)
   Genes: MEX5214635_1

7. ASPA2
   3-Sulfino-L-alanine + 2-Oxoglutarate + H+ → 3-Sulfinopyruvate + L-Glutamate  (cytosol)
   Genes: MEX5213514_1

8. Sulfate adenyltransferase (SADT2), EC 2.7.7.4
   ATP + GTP + H2O + Sulfate → Adenosine 5'-phosphosulfate + GDP + Phosphate + Diphosphate  (cytosol)
   Genes: MEX5212871_1

9. Adenylyl-sulfate kinase (ADSK), EC 2.7.1.25
   Adenosine 5'-phosphosulfate + ATP → ADP + H+ + 3'-Phosphoadenylyl sulfate  (cytosol)
   Genes: MEX5212872_1 or MEX5215856_1 or (MEX5212871_1 and MEX5212872_1)

10. Phosphoadenylyl-sulfate reductase (thioredoxin) (PAPSR), EC 1.8.4.8
   3'-Phosphoadenylyl sulfate + Reduced thioredoxin → 2 H+ + Adenosine 3',5'-bisphosphate + Sulfite + Oxidized thioredoxin  (cytosol)
   Genes: MEX5212868_1 or MEX5213948_1 or MEX5214549_1 or MEX5215935_1

11. 3',5'-bisphosphate nucleotidase (BPNT), EC 3.1.3.7, 3.1.3.97
   H2O + Adenosine 3',5'-bisphosphate → AMP + Phosphate  (cytosol)
   Genes: MEX5213798_1 or MEX5215580_1

12. Sulfite reductase (NADPH2) (SULR), EC 1.8.1.2
   5 H+ + 3 Nicotinamide adenine dinucleotide phosphate - reduced + Sulfite → 3 H2O + Hydrogen sulfide + 3 Nicotinamide adenine dinucleotide phosphate  (cytosol)
   Genes: MEX5212867_1

13. Phosphoadenylyl-sulfate reductase (glutaredoxin) (PAPSR2), EC 1.8.4.8
   Glutaredoxin (reduced) + 3'-Phosphoadenylyl sulfate → Glutaredoxin (oxidized) + 2 H+ + Adenosine 3',5'-bisphosphate + Sulfite  (cytosol)
   Genes: MEX5215042_1 or MEX5215051_1

14. Serine O-acetyltransferase (SERAT), EC 2.3.1.30
   Acetyl-CoA + L-Serine ⇌ O-Acetyl-L-serine + Coenzyme A  (cytosol)
   Genes: MEX5213675_1

15. Cysteine synthase  Thiosulfate (AHSERL4), EC 2.5.1.47, 2.5.1.49, 4.2.99.8
   O-Acetyl-L-serine + Reduced thioredoxin + Thiosulfate → Acetate + L-Cysteine + H+ + Sulfite + Oxidized thioredoxin  (cytosol)
   Genes: MEX5214635_1

16. O-acetyl-L-serine sulfhydrylase (SLCYSS), EC 2.5.1.47
   O-Acetyl-L-serine + Thiosulfate → Acetate + S-Sulfo-L-cysteine  (cytosol)
   Genes: MEX5214635_1

17. S-sulfo-L-cysteine sulfite lyase (SCYSSL)
   2 Reduced glutathione + S-Sulfo-L-cysteine → L-Cysteine + Oxidized glutathione + H+ + Sulfite  (cytosol)

Genes: MEX5212872_1, MEX5215856_1, MEX5212871_1, MEX5214635_1, MEX5212792_1, MEX5213351_1, MEX5214256_1, MEX5214873_1, MEX5212626_1, MEX5215985_1, MEX5213514_1, MEX5213798_1, MEX5215580_1, MEX5214165_1, MEX5212868_1, MEX5213948_1, MEX5214549_1, MEX5215935_1, MEX5215042_1, MEX5215051_1, MEX5213675_1, MEX5212867_1